# Vancomycin resistance - Vibrio lentus
KEGG pathway vle01502
Organism: Vibrio lentus (Prokaryotes > Bacteria > other Gammaproteobacteria > Vibrio)
The steps and any description are KEGG's general ones. This genome's genes are matched to them by orthology.
Class: Human Diseases > Drug resistance: antimicrobial

Genes:
ISX51_18960: D-alanine--D-alanine ligase [K01921; EC 6.3.2.4]
alr (ISX51_00070): alanine racemase [K01775; EC 5.1.1.1]
murF (ISX51_09285): UDP-N-acetylmuramoyl-tripeptide--D-alanyl-D-alanine ligase [K01929; EC 6.3.2.10]
mraY (ISX51_09290): phospho-N-acetylmuramoyl-pentapeptide-transferase [K01000; EC 2.7.8.13]
murG (ISX51_09305): undecaprenyldiphospho-muramoylpentapeptide beta-N-acetylglucosaminyltransferase [K02563; EC 2.4.1.227]
